AGORA2 Rhodococcus equi 103S: N-glycan degradation
Organism: Rhodococcus equi 103S
6 reactions and 7 genes.

- N-acetylneuraminate + GT1b <-> GQ1 + Water in the cytosol. Acylneuraminyl hydrolase, encoded by REQ_RS05110 or WP_041674670.1 or WP_041674444.1 or REQ_RS10125.
- N-acetylneuraminate + D-galactosyl-N-acylsphingosine + proton <-> N-Acetylneuraminyl-Galactosylceramide + Water in the cytosol. Acylneuraminyl hydrolase, encoded by WP_041674670.1 or WP_041674444.1 or REQ_RS10125 or REQ_RS05110.
- beta-D-Mannoside + Water <-> D-Mannose + ROH in the cytosol. beta-D-mannoside mannohydrolase, encoded by WP_049799644.1.
- D-Glucoside + Water <-> D-glucose + ROH in the cytosol. D-Glucoside glucohydrolase (EC 3.2.1.20, 3.2.1.22), encoded by WP_049799644.1.
- D-galactopyranose 1-phosphate + Water <-> L-Galactose + hydrogenphosphate in the cytosol. beta-L-galactose-1-phosphate phosphohydrolase, encoded by WP_013414822.1.
- ganglioside GM1 + Water <-> N-Acetyl-D-galactosaminyl-1,4-beta-N-acetylneuraminyl-2,3-alpha-D- galactosyl-1,4-beta-D-glucosylceramide + D-Galactose in the cytosol. D-Galactosyl-N-acetyl-D-galactosaminyl-(N-acetylneuraminyl)-D- galactosyl-D-glucosylceramide galactohydrolase, encoded by REQ_RS13135.